L-leucine degradation in Oryctolagus cuniculus

Class: Amino-acid degradation. Proteins placed by automatic annotation (unreviewed entries).

Sub-pathway: (S)-3-hydroxy-3-methylglutaryl-CoA from 3-isovaleryl-CoA
Step 1 of 3: isovaleryl-CoA dehydrogenase (EC 1.3.8.4); short-chain acyl-CoA dehydrogenase (EC 1.3.8.1). Genes: IVD (A0A5F9C538)
  3-methylbutanoyl-CoA + oxidized [electron-transfer flavoprotein] + H(+) = 3-methylbut-2-enoyl-CoA + reduced [electron-transfer flavoprotein] [RHEA:12276]
  pentanoyl-CoA + oxidized [electron-transfer flavoprotein] + H(+) = (2E)-pentenoyl-CoA + reduced [electron-transfer flavoprotein] [RHEA:43456]
  butanoyl-CoA + oxidized [electron-transfer flavoprotein] + H(+) = (2E)-butenoyl-CoA + reduced [electron-transfer flavoprotein] [RHEA:24004]
  hexanoyl-CoA + oxidized [electron-transfer flavoprotein] + H(+) = (2E)-hexenoyl-CoA + reduced [electron-transfer flavoprotein] [RHEA:43464]
Step 1 of 3: isovaleryl-CoA dehydrogenase (EC 1.3.8.4); short-chain acyl-CoA dehydrogenase (EC 1.3.8.1). Genes: IVD (G1SW97)
  3-methylbutanoyl-CoA + oxidized [electron-transfer flavoprotein] + H(+) = 3-methylbut-2-enoyl-CoA + reduced [electron-transfer flavoprotein] [RHEA:12276]
  hexanoyl-CoA + oxidized [electron-transfer flavoprotein] + H(+) = (2E)-hexenoyl-CoA + reduced [electron-transfer flavoprotein] [RHEA:43464]
  butanoyl-CoA + oxidized [electron-transfer flavoprotein] + H(+) = (2E)-butenoyl-CoA + reduced [electron-transfer flavoprotein] [RHEA:24004]
  pentanoyl-CoA + oxidized [electron-transfer flavoprotein] + H(+) = (2E)-pentenoyl-CoA + reduced [electron-transfer flavoprotein] [RHEA:43456]
Step 2 of 3: methylcrotonoyl-CoA carboxylase (EC 6.4.1.4). Genes: MCCC2 (G1SXQ1)
  3-methylbut-2-enoyl-CoA + hydrogencarbonate + ATP = 3-methyl-(2E)-glutaconyl-CoA + ADP + phosphate + H(+) [RHEA:13589]
